Pathway: Homologous recombination - Alistipes sp. dk3624
KEGG pathway ald03440
Organism: Alistipes sp. dk3624 (Prokaryotes > Bacteria > Bacteroidota > Alistipes)
Projected from a reference pathway through KEGG orthologs, so not all of it need apply to this organism.
Class: Genetic Information Processing > Replication and repair

Genes
- recJ (GFH31_07400): single-stranded-DNA-specific exonuclease RecJ [K07462; EC 3.1.-.-]
- ssb (GFH31_07840): single-stranded DNA-binding protein [K03111]
- recF (GFH31_03990): DNA replication and repair protein RecF [K03629]
- recO (GFH31_08265): DNA repair protein RecO [K03584]
- recR (GFH31_10945): recombination protein RecR [K06187]
- recA (GFH31_00015): recombinase RecA [K03553]
- polA (GFH31_08830): DNA polymerase I [K02335; EC 2.7.7.7]
- ruvA (GFH31_09775): Holliday junction branch migration protein RuvA [K03550]
- ruvB (GFH31_07735): Holliday junction branch migration DNA helicase RuvB [K03551; EC 5.6.2.4]
- ruvC (GFH31_05005): crossover junction endodeoxyribonuclease RuvC [K01159; EC 3.1.21.10]
- GFH31_00995: ATP-dependent DNA helicase RecG [K03655; EC 5.6.2.4]
- recG (GFH31_02465): ATP-dependent DNA helicase RecG [K03655; EC 5.6.2.4]
- dnaE (GFH31_11255): DNA polymerase III subunit alpha [K02337; EC 2.7.7.7]
- dnaN (GFH31_10875): DNA polymerase III subunit beta [K02338; EC 2.7.7.7]
- GFH31_07665: DNA polymerase III subunit gamma/tau [K02343; EC 2.7.7.7]
- holA (GFH31_11235): DNA polymerase III subunit delta [K02340; EC 2.7.7.7]
- GFH31_08545: DNA polymerase III subunit delta [K02341; EC 2.7.7.7]
- GFH31_10870: 3'-5' exonuclease [K02342; EC 2.7.7.7]
- priA (GFH31_08225): primosomal protein N' [K04066; EC 5.6.2.4]
